One subsystem of AGORA2 Lactobacillus sanfranciscensis DSM 20451, a genome-scale metabolic model of Lactobacillus sanfranciscensis DSM 20451, version 2.01: 6 reactions and 5 genes.
Reactions are grouped by the subsystem they have in other AGORA2 strains.

1. Glutamine-Fructose-6-Phosphate Transaminase, EC 2.6.1.16
   D-Fructose 6-phosphate + L-glutamine => D-Glucosamine 6-phosphate + L-glutamate  (cytoplasm)
   Genes: FD36_RS04260

2. UDP-N-Acetylglucosamine Diphosphorylase, EC 2.7.7.23
   N-Acetyl-D-glucosamine 1-phosphate + H+ + UTP => Diphosphate + UDP-N-acetyl-alpha-D-glucosamine(2-)  (cytoplasm)
   Genes: FD36_RS03465 and FD36_RS03465

3. UDP-N-acetylglucosamine 2-epimerase, EC 5.1.3.14
   UDP-N-acetyl-alpha-D-glucosamine(2-) <=> UDP-N-acetyl-D-mannosamine  (cytoplasm)

4. beta-1,4-N-acetylmannosaminyltransferase, EC 2.4.1.187
   UDP-N-acetyl-D-mannosamine + Undecaprenyl diphospho N-acetyl-glucosamine <=> N-Acetyl-beta-D-mannosaminyl-1,4-N-acetyl-D- glucosaminyldiphosphoundecaprenol + H+ + UDP  (cytoplasm)

5. UDP-N-Acetylglucosamine 4-Epimerase, EC 5.1.3.7
   UDP-N-acetyl-alpha-D-glucosamine(2-) <=> UDP-N-acetyl-D-galactosamine(2-)  (cytoplasm)
   Genes: FD36_RS04815

6. UDP-N-acetylglucosamine 1-carboxyvinyltransferase (EC 2.5.1.7)
   Phosphoenolpyruvate + UDP-N-acetyl-alpha-D-glucosamine(2-) <=> phosphate + UDP-N-acetyl-3-O-(1-carboxyvinyl)-D-glucosamine  (cytoplasm)
   Genes: FD36_RS00330 or FD36_RS03430

Genes: FD36_RS04260, FD36_RS04815, FD36_RS00330, FD36_RS03430, FD36_RS03465

Subsystem: Aminosugar metabolism